Organism: Phytophthora aleatoria. Proteins placed by automatic annotation (unreviewed entries).

Sub-pathway: N-formimidoyl-L-glutamate from L-histidine
Step 2 of 3: urocanate hydratase (EC 4.2.1.49). Genes: JG688_00003911 (A0A8J5IS96)
  4-imidazolone-5-propanoate = trans-urocanate + H2O [RHEA:13101]

Pathway: L-histidine degradation into L-glutamate (amino-acid degradation) in Phytophthora aleatoria.
